Ubiquinone biosynthesis in Legionella jordanis

Class: Cofactor biosynthesis. Proteins placed by automatic annotation (unreviewed entries).

Member: 4-hydroxybenzoate polyprenyltransferase (EC 2.5.1.39). Genes: ubiA (Ljor_1383, A0A0W0VA96)
  all-trans-octaprenyl diphosphate + 4-hydroxybenzoate = 4-hydroxy-3-(all-trans-octaprenyl)benzoate + diphosphate [RHEA:27782]
Member: 2-methoxy-6-polyprenyl-1,4-benzoquinol methylase (EC 2.1.1.201); demethylmenaquinone methyltransferase (EC 2.1.1.163). Genes: ubiE_2 (Ljor_2136, A0A0W0VDA1)
  a 2-methoxy-6-(all-trans-polyprenyl)benzene-1,4-diol + S-adenosyl-L-methionine = a 5-methoxy-2-methyl-3-(all-trans-polyprenyl)benzene-1,4-diol + S-adenosyl-L-homocysteine + H(+) [RHEA:28286]
  a 2-demethylmenaquinol + S-adenosyl-L-methionine = a menaquinol + S-adenosyl-L-homocysteine + H(+) [RHEA:42640]
Member: 4-hydroxy-3-polyprenylbenzoate decarboxylase (EC 4.1.1.98). Genes: ubiD (Ljor_2277, A0A0W0VCY3)
  a 4-hydroxy-3-(all-trans-polyprenyl)benzoate + H(+) = a 2-(all-trans-polyprenyl)phenol + CO2 [RHEA:41680]
Member: 3-demethylubiquinol 3-O-methyltransferase (EC 2.1.1.64); 2-polyprenyl-6-hydroxyphenol methylase (EC 2.1.1.222). Genes: ubiG_2 (Ljor_1328, A0A0W0VA62)
  a 3-demethylubiquinol + S-adenosyl-L-methionine = a ubiquinol + S-adenosyl-L-homocysteine + H(+) [RHEA:44380]
  a 3-(all-trans-polyprenyl)benzene-1,2-diol + S-adenosyl-L-methionine = a 2-methoxy-6-(all-trans-polyprenyl)phenol + S-adenosyl-L-homocysteine + H(+) [RHEA:31411]
Member: 3-demethoxyubiquinol 3-hydroxylase (EC 1.14.99.60). Genes: coq7 (Ljor_2229, A0A0W0VCU1)
  a 5-methoxy-2-methyl-3-(all-trans-polyprenyl)benzene-1,4-diol + AH2 + O2 = a 3-demethylubiquinol + A + H2O [RHEA:50908]
Other members. Genes: ubiJ (Ljor_2137, A0A0W0VCJ3), ubiB (Ljor_2138, A0A0W0VCL9), visC (Ljor_2206, A0A0W0VCN5), ubiH (Ljor_2205, A0A0W0VCP0), ubiK (Ljor_2656, A0A0W0VE24)
